Cholesterol biosynthesis in Fasciola hepatica

Class: Steroid biosynthesis. Proteins placed by automatic annotation (unreviewed entries).

Member: diphosphomevalonate decarboxylase (EC 4.1.1.33). Genes: D915_007988 (A0A4E0R4G3)
  (R)-5-diphosphomevalonate + ATP = isopentenyl diphosphate + ADP + CO2 + phosphate [RHEA:23732]
